Polycyclic aromatic hydrocarbon degradation - Castellaniella defragrans
KEGG pathway cdn00624
Organism: Castellaniella defragrans (Prokaryotes > Bacteria > Betaproteobacteria > Castellaniella)
The steps and any description are KEGG's general ones. This genome's genes are matched to them by orthology.
Class: Metabolism > Xenobiotics biodegradation and metabolism

Reactions
- 4,5-Dihydroxyphthalate => 3,4-Dihydroxybenzoate. 4,5-Dihydroxyphthalate <=> 3,4-Dihydroxybenzoate + CO2 (R01635, EC 4.1.1.55). Catalysed by 4,5-dihydroxyphthalate decarboxylase: BN940_06901.
- 3,4-Dihydroxybenzoate => 4-Carboxy-2-hydroxymuconate semialdehyde. 3,4-Dihydroxybenzoate + Oxygen <=> 4-Carboxy-2-hydroxymuconate semialdehyde (R01632, EC 1.13.11.8). Catalysed by protocatechuate 4,5-dioxygenase, alpha chain: BN940_08481, BN940_08551; protocatechuate 4,5-dioxygenase, beta chain: BN940_08486, BN940_08556.
- 4-Hydroxyphthalate => 3-Hydroxybenzoate. 4-Hydroxyphthalate <=> 3-Hydroxybenzoate + CO2 (R05375, EC 4.1.1.55). Catalysed by 4,5-dihydroxyphthalate decarboxylase: BN940_06901.
